CDP-diacylglycerol biosynthesis in Clavibacter lycopersici

Class: Phospholipid metabolism. Proteins placed by automatic annotation (unreviewed entries).

Sub-pathway: CDP-diacylglycerol from sn-glycerol 3-phosphate
Step 3 of 3: phosphatidate cytidylyltransferase (EC 2.7.7.41). Genes: DZG00_07450 (A0A399TBY6)
  a 1,2-diacyl-sn-glycero-3-phosphate + CTP + H(+) = a CDP-1,2-diacyl-sn-glycerol + diphosphate [RHEA:16229]
